Aldosterone synthesis and secretion - Galeopterus variegatus (Sunda flying lemur)
KEGG pathway gvr04925
Organism: Galeopterus variegatus (Sunda flying lemur) (Eukaryotes > Animals > Mammals > Dermoptera)
Derived from the reference map by orthology, which does not show that the pathway is active here.
Class: Organismal Systems > Endocrine system

[Interactions and regulation (reference wiring, genes placed by orthology)]
- AGT activates AGTR1.
- AGTR1 activates GNAQ/103604359 [GNA11].
- GNAQ/103604359 [GNA11] activates PLCB3 group (PLCB3, PLCB1, PLCB4, 103588545 [PLCB], 103591300 [PLCB]).
- PLCB3 group activates D-myo-Inositol 1,4,5-trisphosphate and Diacylglycerol.
- PLCB3 group indirectly inhibits KCNK9/103602444 [KCNK3].
- D-myo-Inositol 1,4,5-trisphosphate activates ITPR1/103597698 [ITPR3].
- Diacylglycerol activates PRKCA group (PRKCA, PRKCB, PRKCG, PRKCE, 103583388 [PRKCG]).
- PRKCA group acts indirectly on PRKD2/PRKD3/PRKD1 (phosphorylation).
- PRKD2/PRKD3/PRKD1 activates the complex of ATF1 + CREB1 group (CREB1, ATF2, ATF4, CREB3L2, CREB3L4, CREB3L1, CREB3, CREB3L3, CREB5, ATF6B, 103584009 [CREB3]) by phosphorylation.
- Calcium cation activates CALM1 group (CALM1, CALML4, CALM3, CALML6, CALML5, 103601309 [CALM], 103601992 [CALM]).
- CALM1 group activates CAMK1D group (CAMK1D, CAMK1G, CAMK2D, CAMK2A, CAMK2B, CAMK2G, CAMK4).
- CAMK1D group activates the complex of ATF1 + CREB1 group by phosphorylation.
- NR4A2 induces expression of 103599088 [CYP11B2]/103604864 [CYP11B2]/103604866 [CYP11B2] and STAR.
- NR4A1 induces expression of 103599088 [CYP11B2]/103604864 [CYP11B2]/103604866 [CYP11B2] and STAR.
- CREB1 group induces expression of 103599088 [CYP11B2]/103604864 [CYP11B2]/103604866 [CYP11B2] and STAR.
- MC2R activates GNAS/103608866 [GNAS].
- GNAS/103608866 [GNAS] activates ADCY1 group (ADCY1, ADCY2, ADCY3, ADCY4, ADCY5, ADCY6, ADCY7, ADCY8, ADCY9, 103583204 [ADCY7]).
- ADCY1 group activates 3',5'-Cyclic AMP.
- 3',5'-Cyclic AMP activates PRKACA/PRKACB.
- PRKACA/PRKACB activates the complex of ATF1 + CREB1 group by phosphorylation.
- NPPA activates NPR1.
- NPR1 activates 3',5'-Cyclic GMP.
- 3',5'-Cyclic GMP activates PDE2A.

[Genes]
- 103584548: 3 beta-hydroxysteroid dehydrogenase/Delta 5-->4-isomerase-like [K00070; EC 1.1.1.145, 5.3.3.1]
- 103607308: 3 beta-hydroxysteroid dehydrogenase/Delta 5-->4-isomerase-like [K00070; EC 1.1.1.145, 5.3.3.1]
- 103588064: cholesterol side-chain cleavage enzyme, mitochondrial [K00498; EC 1.14.15.6]
- 103592340: steroid 21-hydroxylase isoform X1 [K00513; EC 1.14.14.16]
- ATP1A3 (103586093): sodium/potassium-transporting ATPase subunit alpha-3 isoform X1 [K01539; EC 7.2.2.13]
- ATP1A4 (103587948): sodium/potassium-transporting ATPase subunit alpha-4 [K01539; EC 7.2.2.13]
- ATP1A2 (103587949): sodium/potassium-transporting ATPase subunit alpha-2 isoform X1 [K01539; EC 7.2.2.13]
- ATP1A1 (103599429): sodium/potassium-transporting ATPase subunit alpha-1 isoform X1 [K01539; EC 7.2.2.13]
- ATP1B2 (103591401): sodium/potassium-transporting ATPase subunit beta-2 [K01540]
- ATP1B3 (103594380): sodium/potassium-transporting ATPase subunit beta-3 [K01540]
- ATP1B1 (103596956): sodium/potassium-transporting ATPase subunit beta-1 [K01540]
- ATP1B4 (103604140): protein ATP1B4 [K01540]
- CALM1 (103588449): calmodulin [K02183]
- CALML4 (103591330): calmodulin-like protein 4 isoform X1 [K02183]
- CALM3 (103592983): LOW QUALITY PROTEIN: calmodulin [K02183]
- CALML6 (103599723): LOW QUALITY PROTEIN: calmodulin-like protein 6 [K02183]
- 103601309: calmodulin-like protein 3 [K02183]
- CALML5 (103601310): calmodulin-like protein 5 [K02183]
- 103601992: calmodulin-like [K02183]
- PRKCA (103599847): protein kinase C alpha type [K02677; EC 2.7.11.13]
- AGTR1 (103597449): type-1 angiotensin II receptor [K04166]
- MC2R (103581383): adrenocorticotropic hormone receptor [K04200]
- PRKACA (103585135): cAMP-dependent protein kinase catalytic subunit alpha isoform X1 [K04345; EC 2.7.11.11]
- PRKACB (103589593): cAMP-dependent protein kinase catalytic subunit beta isoform X1 [K04345; EC 2.7.11.11]
- ATF4 (103599295): cyclic AMP-dependent transcription factor ATF-4 [K04374]
- ATF2 (103605275): cyclic AMP-dependent transcription factor ATF-2 isoform X1 [K04450]
- NR4A1 (103585224): nuclear receptor subfamily 4 group A member 1 [K04465]
- CAMK2D (103583890): calcium/calmodulin-dependent protein kinase type II subunit delta isoform X1 [K04515; EC 2.7.11.17]
- CAMK2A (103585039): calcium/calmodulin-dependent protein kinase type II subunit alpha [K04515; EC 2.7.11.17]
- CAMK2B (103592962): calcium/calmodulin-dependent protein kinase type II subunit beta isoform X1 [K04515; EC 2.7.11.17]
- CAMK2G (103595135): calcium/calmodulin-dependent protein kinase type II subunit gamma [K04515; EC 2.7.11.17]
- GNAS (103608810): guanine nucleotide-binding protein G(s) subunit alpha isoforms XLas isoform X1 [K04632]
- 103608866: neuroendocrine secretory protein 55 [K04632]
- GNAQ (103587098): guanine nucleotide-binding protein G(q) subunit alpha [K04634]
- 103604359: guanine nucleotide-binding protein subunit alpha-11 [K04635]
- CACNA1C (103595029): voltage-dependent L-type calcium channel subunit alpha-1C [K04850]
- 103603077: voltage-dependent calcium channel L type alpha-1D [K04851]
- CACNA1F (103602700): voltage-dependent L-type calcium channel subunit alpha-1F [K04853]
- CACNA1G (103588981): voltage-dependent T-type calcium channel subunit alpha-1G [K04854]
- CACNA1H (103588777): voltage-dependent T-type calcium channel subunit alpha-1H [K04855]
- CACNA1I (103602281): voltage-dependent T-type calcium channel subunit alpha-1I [K04856]
- CACNA1S (103597229): voltage-dependent L-type calcium channel subunit alpha-1S [K04857]
- 103602444: potassium channel subfamily K member 3 [K04914]
- KCNK9 (103587063): potassium channel subfamily K member 9 [K04919]
- ITPR1 (103598637): inositol 1,4,5-trisphosphate receptor type 1 [K04958]
- 103597698: inositol 1,4,5-trisphosphate receptor type 3 [K04960]
- KCNJ5 (103585515): G protein-activated inward rectifier potassium channel 4 isoform X1 [K04999]
- ATP2B3 (103593925): plasma membrane calcium-transporting ATPase 3 isoform X1 [K05850; EC 7.2.2.10]
- ATP2B1 (103595892): plasma membrane calcium-transporting ATPase 1 isoform X1 [K05850; EC 7.2.2.10]
- ATP2B4 (103600020): plasma membrane calcium-transporting ATPase 4 isoform X1 [K05850; EC 7.2.2.10]
- ATP2B2 (103604684): plasma membrane calcium-transporting ATPase 2 isoform X1 [K05850; EC 7.2.2.10]
- PLCB3 (103586228): 1-phosphatidylinositol 4,5-bisphosphate phosphodiesterase beta-3 [K05858; EC 3.1.4.11]
- 103588545: 1-phosphatidylinositol 4,5-bisphosphate phosphodiesterase beta-2-like [K05858; EC 3.1.4.11]
- 103591300: 1-phosphatidylinositol 4,5-bisphosphate phosphodiesterase beta-2 isoform X1 [K05858; EC 3.1.4.11]
- PLCB1 (103596484): LOW QUALITY PROTEIN: 1-phosphatidylinositol 4,5-bisphosphate phosphodiesterase beta-1 [K05858; EC 3.1.4.11]
- PLCB4 (103606378): 1-phosphatidylinositol 4,5-bisphosphate phosphodiesterase beta-4 [K05858; EC 3.1.4.11]
- CAMK4 (103603361): calcium/calmodulin-dependent protein kinase type IV [K05869; EC 2.7.11.17]
- CREB1 (103586701): cyclic AMP-responsive element-binding protein 1 isoform X1 [K05870]
- PRKD2 (103592985): serine/threonine-protein kinase D2 [K06070; EC 2.7.11.13]
- PRKD3 (103603678): serine/threonine-protein kinase D3 [K06070; EC 2.7.11.13]
- PRKD1 (103604493): serine/threonine-protein kinase D1 [K06070; EC 2.7.11.13]
- LIPE (103586114): hormone-sensitive lipase [K07188; EC 3.1.1.79]
- 103599088: cytochrome P450 11B2, mitochondrial-like [K07433; EC 1.14.15.4, 1.14.15.5]
- 103604864: cytochrome P450 11B2, mitochondrial-like [K07433; EC 1.14.15.4, 1.14.15.5]
- 103604866: cytochrome P450 11B2, mitochondrial-like isoform X1 [K07433; EC 1.14.15.4, 1.14.15.5]
- ADCY1 (103599611): adenylate cyclase type 1 [K08041; EC 4.6.1.1]
- ADCY2 (103597918): adenylate cyclase type 2 [K08042; EC 4.6.1.1]
- ADCY3 (103588815): adenylate cyclase type 3 [K08043; EC 4.6.1.1]
- ADCY4 (103590144): adenylate cyclase type 4 isoform X1 [K08044; EC 4.6.1.1]
- ADCY5 (103588664): adenylate cyclase type 5 [K08045; EC 4.6.1.1]
- ADCY6 (103588863): adenylate cyclase type 6 [K08046; EC 4.6.1.1]
- 103583204: adenylate cyclase type 7-like [K08047; EC 4.6.1.1]
- ADCY7 (103594947): adenylate cyclase type 7 [K08047; EC 4.6.1.1]
- ADCY8 (103591872): adenylate cyclase type 8 [K08048; EC 4.6.1.1]
- ADCY9 (103591384): adenylate cyclase type 9 [K08049; EC 4.6.1.1]
- NR4A2 (103586330): nuclear receptor subfamily 4 group A member 2 [K08558]
- CAMK1D (103592068): calcium/calmodulin-dependent protein kinase type 1D [K08794; EC 2.7.11.17]
- CAMK1G (103598269): calcium/calmodulin-dependent protein kinase type 1G [K08794; EC 2.7.11.17]
- CREB5 (103595172): cyclic AMP-responsive element-binding protein 5 isoform X1 [K09047]
- 103584009: cyclic AMP-responsive element-binding protein 3 [K09048]
- CREB3L2 (103585217): cyclic AMP-responsive element-binding protein 3-like protein 2 [K09048]
- CREB3L4 (103586347): cyclic AMP-responsive element-binding protein 3-like protein 4 isoform X1 [K09048]
- CREB3L1 (103588716): cyclic AMP-responsive element-binding protein 3-like protein 1 [K09048]
- CREB3 (103594556): cyclic AMP-responsive element-binding protein 3 [K09048]
- CREB3L3 (103600172): cyclic AMP-responsive element-binding protein 3-like protein 3 isoform X1 [K09048]
- ATF6B (103603638): cyclic AMP-dependent transcription factor ATF-6 beta isoform X1 [K09049]
- ATF1 (103587501): cyclic AMP-dependent transcription factor ATF-1 isoform X1 [K09053]
- AGT (103605394): angiotensinogen isoform X1 [K09821]
- NPR1 (103586379): atrial natriuretic peptide receptor 1 [K12323; EC 4.6.1.2]
- NPPA (103605175): natriuretic peptide A [K12334]
- LDLR (103591348): low-density lipoprotein receptor [K12473]
- DAGLA (103592909): sn1-specific diacylglycerol lipase alpha [K13806; EC 3.1.1.116]
- DAGLB (103594081): sn1-specific diacylglycerol lipase beta [K13806; EC 3.1.1.116]
- SCARB1 (103591775): scavenger receptor class B member 1 isoform X1 [K13885]
- ORAI1 (103584633): calcium release-activated calcium channel protein 1 [K16056]
- STAR (103606195): steroidogenic acute regulatory protein, mitochondrial [K16931]
- PRKCE (103592021): protein kinase C epsilon type [K18050; EC 2.7.11.13]
- PDE2A (103583798): cGMP-dependent 3',5'-cyclic phosphodiesterase isoform X1 [K18283; EC 3.1.4.17]
- PRKCB (103592574): protein kinase C beta type isoform X1 [K19662; EC 2.7.11.13]
- 103583388: protein kinase C gamma type [K19663; EC 2.7.11.13]
- PRKCG (103599669): protein kinase C gamma type [K19663; EC 2.7.11.13]
